Nucleotide metabolism > purines > ribonucleotide (RN) anabolism > phosphoribosyldiphosphate 5-amidotransferase
Trochodendron aralioides, MapMan bin assignment (PLAZA 5.0)

Identifier: 6.1.1.1
Parent bin: Nucleotide metabolism > purines > ribonucleotide (RN) anabolism

Genes assigned to this bin (3):
- TAR375G1067
- TAR629G0214
- TAR636G1444
